# Biosynthesis of various plant secondary metabolites - Methanococcoides methylutens
KEGG pathway mmet00999
Organism: Methanococcoides methylutens (Prokaryotes > Archaea > Methanobacteriota > Methanococcoides)
Projected from a reference pathway through KEGG orthologs, so not all of it need apply to this organism.
Class: Metabolism > Biosynthesis of other secondary metabolites

Reactions
- L-Methionine => S-Adenosyl-L-methionine. Orthophosphate + Diphosphate + S-Adenosyl-L-methionine <=> ATP + L-Methionine + H2O (R00177, EC 2.5.1.6). Catalysed by S-adenosylmethionine synthetase: MCMEM_1805.
- 3-Dehydroshikimate => 3,5-Dehydroshikimate. 3-Dehydroshikimate + NADP+ <=> 3,5-Dehydroshikimate + NADPH + H+ (R12885, EC 1.1.1.25). Catalysed by shikimate dehydrogenase: MCMEM_0226.

Compounds on the reference map, across all species
S-Adenosyl-L-methionine; Acetyl-CoA; Oxaloacetate; L-Aspartate; L-Methionine; Phosphoenolpyruvate; L-Tryptophan; L-Phenylalanine; L-Tyrosine; Malonyl-CoA; Anthranilate; Agmatine; p-Coumaroyl-CoA; Chorismate; Prephenate; Caffeoyl-CoA; Geranylgeranyl diphosphate; Feruloyl-CoA; trans-Cinnamate; trans,trans-Farnesyl diphosphate; Indole; Shikimate; Coniferyl alcohol; Squalene; Bergaptol; Xanthotoxol; (S)-2,3-Epoxysqualene; 1-O-Galloyl-beta-D-glucose; 3-(2-Hydroxyphenyl)propanoate; Gallate; Scopolin; Bergapten; Scopoletin; trans-2-Hydroxycinnamate; Xanthotoxin; Isopimpinellin; Dihydrocoumarin; 3-Dehydroshikimate; 5-Hydroxyxanthotoxin; Indoleglycerol phosphate; p-Coumaroylagmatine; Pentagalloylglucose; DIMBOA-glucoside; trans-beta-D-Glucosyl-2-hydroxycinnamate; Nicotianamine; (+)-Pinoresinol; cis-2-Hydroxycinnamate; cis-beta-D-Glucosyl-2-hydroxycinnamate; Coumarin; Zeaxanthin; Dronabinol; Cannabidiol; Gramine; Hordatine A; Hordatine B; Crocetin; Crocin; beta-Amyrin; Echinocystic acid; Ginsenoside Rg1; Quillaic acid; Angelicin; Esculetin; Fraxetin; Marmesin; Psoralen; Scoparone; Umbelliferone; Deoxypodophyllotoxin; Dihydroanhydropodorhizol; Lariciresinol; Matairesinol; Cannabidiolic acid; Podophyllotoxin; 3-Hydroxyindolin-2-one; Indolin-2-one; 2'-Deoxymugineic acid; 3''-Deamino-3''-oxonicotianamine; Mugineic acid; 3-Epihydroxymugineic acid; 3-Epihydroxy-2'-deoxymugineic acid; HBOA; DIBOA; DIBOA-glucoside; Picrocrocin; Safranal; Oleanolic acid; trans-Crocetin (beta-D-glucosyl) (beta-D-gentibiosyl) ester; TRIBOA-glucoside; Isoscopoletin; Osthenol; Demethylsuberosin; Secoisolariciresinol; Feruloylagmatine; (+)-Columbianetin; Crocetin dialdehyde; (3S)-3-Hydroxycyclocitral; Dammarenediol-II; beta-D-Glucosyl crocetin; Bis(beta-D-glucosyl) crocetin; beta-D-Gentiobiosyl crocetin; Cannabigerolate; 3,5,7-Trioxododecanoyl-CoA; 2,4-Dihydroxy-6-pentylbenzoate; (-)-Lariciresinol; (-)-Pinoresinol; (+)-Secoisolariciresinol; Ginsenoside Rb1; Protopanaxadiol; Protopanaxatriol; Ginsenoside Rd; Ginsenoside Rg3; Ginsenoside F2; Ginsenoside F1; beta-Citraurin; Bursehernin; (-)-5'-Demethylyatein; Pluviatolide; 6-Hydroxyferuloyl-CoA; 3-(Aminomethyl)indole; (1H-Indol-3-yl)-N-methylmethanamine; Delta9-Tetrahydrocannabinolate; Sideretin; 2,4-Dihydroxycinnamoyl-CoA; Ginsenoside C-K; (20S)-Ginsenoside Rh2; Ginsenoside Rh1; Bergamottin; Epoxybergamottin; 6',7'-Dihydroxybergamottin; 3,5-Dehydroshikimate; 5,8-Dihydroxypsoralen; 8-Hydroxybergapten; 6,7,8-Trihydroxycoumarin; Quillaic acid 3-O-beta-D-glucuronide; Quillaic acid 3-O-beta-D-galactosyl-1,2-beta-D-glucuronide; Quillaic acid 3-O-beta-D-xylosyl-1,3-(beta-D-galactosyl-1,2)-beta-D-glucuronide; Quillaic acid 3-O-alpha-L-rhamnosyl-1,3-(beta-D-galactosyl-1,2)-beta-D-glucuronide; Quillaic acid 3-O-beta-D-xylosyl-1,3-(beta-D-galactosyl-1,2)-beta-D-glucuronide-28-O-beta-D-fucoside; Quillaic acid 3-O-alpha-L-rhamnosyl-1,3-(beta-D-galactosyl-1,2)-beta-D-glucuronide-28-O-beta-D-fucoside; Quillaic acid 3-O-beta-D-xylosyl-1,3-(beta-D-galactosyl-1,2)-beta-D-glucuronide-28-O-alpha-L-rhamnosyl-1,2-beta-D-fucoside; Quillaic acid 3-O-alpha-L-rhamnosyl-1,3-(beta-D-galactosyl-1,2)-beta-D-glucuronide-28-O-alpha-L-rhamnosyl-1,2-beta-D-fucoside; Quillaic acid 3-O-beta-D-xylosyl-1,3-(beta-D-galactosyl-1,2)-beta-D-glucuronide-28-O-beta-D-xylosyl-1,4-alpha-L-rhamnosyl-1,2-beta-D-fucoside; Quillaic acid 3-O-alpha-L-rhamnosyl-1,3-(beta-D-galactosyl-1,2)-beta-D-glucuronide-28-O-beta-D-xylosyl-1,4-alpha-L-rhamnosyl-1,2-beta-D-fucoside; Quillaic acid 3-O-beta-D-xylosyl-1,3-(beta-D-galactosyl-1,2)-beta-D-glucuronide-28-O-beta-D-xylosyl-1,3-beta-D-xylosyl-1,4-alpha-L-rhamnosyl-1,2-beta-D-fucoside; Quillaic acid 3-O-alpha-L-rhamnosyl-1,3-(beta-D-galactosyl-1,2)-beta-D-glucuronide-28-O-beta-D-xylosyl-1,3-beta-D-xylosyl-1,4-alpha-L-rhamnosyl-1,2-beta-D-fucoside; Quillaic acid 3-O-beta-D-xylosyl-1,3-(beta-D-galactosyl-1,2)-beta-D-glucuronide-28-O-beta-D-apiosyl-1,3-beta-D-xylosyl-1,4-alpha-L-rhamnosyl-1,2-beta-D-fucoside; Quillaic acid 3-O-alpha-L-rhamnosyl-1,3-(beta-D-galactosyl-1,2)-beta-D-glucuronide-28-O-beta-D-apiosyl-1,3-beta-D-xylosyl-1,4-alpha-L-rhamnosyl-1,2-beta-D-fucoside; Quillaic acid 3-O-beta-D-xylosyl-1,3-(beta-D-galactosyl-1,2)-beta-D-glucuronide 28-O-beta-D-apiosyl-1,3-beta-D-xylosyl-1,4-(beta-D-glucosyl-1,3)-alpha-L-rhamnosyl-1,2-(alpha-L-rhamnosyl-1,3)-4-O-acetyl-beta-D-fucoside

Related pathways
- Glycolysis / Gluconeogenesis; Citrate cycle (TCA cycle); Cysteine and methionine metabolism; Phenylalanine, tyrosine and tryptophan biosynthesis; Terpenoid backbone biosynthesis
